Mismatch repair - Aliarcobacter thereius
KEGG pathway athr03430
Organism: Aliarcobacter thereius (Prokaryotes > Bacteria > Campylobacterota > Aliarcobacter)
Derived from the reference map by orthology, which does not show that the pathway is active here.
Class: Genetic Information Processing > Replication and repair

DNA mismatch repair (MMR) is a highly conserved biological pathway that plays a key role in maintaining genomic stability. MMR corrects DNA mismatches generated during DNA replication, thereby preventing mutations from becoming permanent in dividing cells. MMR also suppresses homologous recombination and was recently shown to play a role in DNA damage signaling. Defects in MMR are associated with genome-wide instability, predisposition to certain types of cancer including HNPCC, resistance to certain chemotherapeutic agents, and abnormalities in meiosis and sterility in mammalian systems. The Escherichia coli MMR pathway has been extensively studied and is well characterized. In E. coli, the mismatch-activated MutS-MutL-ATP complex licenses MutH to incise the nearest unmethylated GATC sequence. UvrD and an exonuclease generate a gap. This gap is filled by pol III and DNA ligase. The GATC sites are then methylated by Dam. Several human MMR proteins have been identified based on their homology to E. coli MMR proteins. These include human homologs of MutS and MutL. Although E. coli MutS and MutL proteins are homodimers, human MutS and MutL homologs are heterodimers. The role of hemimethylated dGATC sites as a signal for strand discrimination is not conserved from E. coli to human. Human MMR is presumed to be nick-directed in vivo, and is thought to discriminate daughter and template strands using a strand-specific nick.

## Genes
- mutS2 (ATH_0901): DNA mismatch binding protein, MutS2 family [K07456]
- ATH_0239: UvrD/REP family helicase [K03657; EC 5.6.2.4]
- rep (ATH_1574): ATP-dependent DNA helicase [K03657; EC 5.6.2.4]
- xseA (ATH_1597): exodeoxyribonuclease VII, large subunit [K03601; EC 3.1.11.6]
- xseB (ATH_1264): exodeoxyribonuclease VII, small subunit [K03602; EC 3.1.11.6]
- ATH_0995: DEDDh 3'-5' exonuclease domain family protein [K10857; EC 3.1.11.-]
- recJ (ATH_0096): single-stranded DNA-specific exonuclease [K07462; EC 3.1.-.-]
- ssb (ATH_1754): single-stranded DNA binding protein [K03111]
- dnaE (ATH_0092): DNA polymerase III, alpha subunit [K02337; EC 2.7.7.7]
- dnaN (ATH_0002): DNA polymerase III, beta subunit [K02338; EC 2.7.7.7]
- dnaX (ATH_1688): DNA polymerase III, gamma and tau subunits [K02343; EC 2.7.7.7]
- holA (ATH_1756): DNA polymerase III, delta subunit [K02340; EC 2.7.7.7]
- holB (ATH_0945): DNA polymerase III, delta prime subunit [K02341; EC 2.7.7.7]
- dnaQ1 (ATH_0389): DNA polymerase III, epsilon subunit [K02342; EC 2.7.7.7]
- dnaQ2 (ATH_0395): DNA polymerase III, epsilon subunit [K02342; EC 2.7.7.7]
- dnaQ3 (ATH_0906): DNA polymerase III, epsilon subunit [K02342; EC 2.7.7.7]
- ligA (ATH_1098): DNA ligase, NAD-dependent [K01972; EC 6.5.1.2]
